# Peptidoglycan biosynthesis - Caldimonas thermodepolymerans
KEGG pathway sthm00550
Organism: Caldimonas thermodepolymerans (Prokaryotes > Bacteria > Betaproteobacteria > Caldimonas)
Projected from a reference pathway through KEGG orthologs, so not all of it need apply to this organism.
Class: Metabolism > Glycan biosynthesis and metabolism

[Reactions]
UDP-N-acetyl-alpha-D-glucosamine => UDP-N-acetyl-3-(1-carboxyvinyl)-D-glucosamine. Phosphoenolpyruvate + UDP-N-acetyl-alpha-D-glucosamine <=> UDP-N-acetyl-3-(1-carboxyvinyl)-D-glucosamine + Orthophosphate (R00660, EC 2.5.1.7). Catalysed by UDP-N-acetylglucosamine 1-carboxyvinyltransferase: murA (IS481_15125), IS481_09580.
UDP-N-acetyl-3-(1-carboxyvinyl)-D-glucosamine => UDP-N-acetylmuramate. UDP-N-acetylmuramate + NAD+ <=> UDP-N-acetyl-3-(1-carboxyvinyl)-D-glucosamine + NADH + H+ (R03191, EC 1.3.1.98). Catalysed by UDP-N-acetylmuramate dehydrogenase: murB (IS481_06020).
UDP-N-acetylmuramate => UDP-N-acetylmuramoyl-L-alanine. ATP + UDP-N-acetylmuramate + L-Alanine <=> ADP + Orthophosphate + UDP-N-acetylmuramoyl-L-alanine (R03193, EC 6.3.2.8). Catalysed by UDP-N-acetylmuramate--alanine ligase: IS481_14120.
UDP-N-acetylmuramoyl-L-alanine => UDP-N-acetylmuramoyl-L-alanyl-D-glutamate. ATP + UDP-N-acetylmuramoyl-L-alanine + D-Glutamate <=> ADP + Orthophosphate + UDP-N-acetylmuramoyl-L-alanyl-D-glutamate (R02783, EC 6.3.2.9). Catalysed by UDP-N-acetylmuramoylalanine--D-glutamate ligase: murD (IS481_14135).
UDP-N-acetylmuramoyl-L-alanyl-gamma-D-glutamyl-L-lysine + D-Alanyl-D-alanine => UDPMurNAc(oyl-L-Ala-D-gamma-Glu-L-Lys-D-Ala-D-Ala). ATP + UDP-N-acetylmuramoyl-L-alanyl-gamma-D-glutamyl-L-lysine + D-Alanyl-D-alanine <=> ADP + Orthophosphate + UDPMurNAc(oyl-L-Ala-D-gamma-Glu-L-Lys-D-Ala-D-Ala) (R04573, EC 6.3.2.10). Catalysed by UDP-N-acetylmuramoyl-tripeptide--D-alanyl-D-alanine ligase: murF (IS481_14145).
UDPMurNAc(oyl-L-Ala-D-gamma-Glu-L-Lys-D-Ala-D-Ala) + di-trans,poly-cis-Undecaprenyl phosphate => MurAc(oyl-L-Ala-D-gamma-Glu-L-Lys-D-Ala-D-Ala)-diphospho-undecaprenol. UDPMurNAc(oyl-L-Ala-D-gamma-Glu-L-Lys-D-Ala-D-Ala) + di-trans,poly-cis-Undecaprenyl phosphate <=> UMP + MurAc(oyl-L-Ala-D-gamma-Glu-L-Lys-D-Ala-D-Ala)-diphospho-undecaprenol (R05629, EC 2.7.8.13). Catalysed by phospho-N-acetylmuramoyl-pentapeptide-transferase: IS481_14140.
MurAc(oyl-L-Ala-D-gamma-Glu-L-Lys-D-Ala-D-Ala)-diphospho-undecaprenol => Undecaprenyl-diphospho-N-acetylmuramoyl-(N-acetylglucosamine)-L-alanyl-gamma-D-glutamyl-L-lysyl-D-alanyl-D-alanine. MurAc(oyl-L-Ala-D-gamma-Glu-L-Lys-D-Ala-D-Ala)-diphospho-undecaprenol + UDP-N-acetyl-alpha-D-glucosamine <=> Undecaprenyl-diphospho-N-acetylmuramoyl-(N-acetylglucosamine)-L-alanyl-gamma-D-glutamyl-L-lysyl-D-alanyl-D-alanine + UDP (R05662, EC 2.4.1.227). Catalysed by UDP-N-acetylglucosamine--N-acetylmuramyl-(pentapeptide) pyrophosphoryl-undecaprenol N-acetylglucosamine transferase: murG (IS481_14125).
UDP-N-acetylmuramoyl-L-alanyl-D-glutamate => UDP-N-acetylmuramoyl-L-alanyl-gamma-D-glutamyl-meso-2,6-diaminopimelate. ATP + UDP-N-acetylmuramoyl-L-alanyl-D-glutamate + meso-2,6-Diaminoheptanedioate <=> ADP + Orthophosphate + UDP-N-acetylmuramoyl-L-alanyl-gamma-D-glutamyl-meso-2,6-diaminopimelate (R02788, EC 6.3.2.13). Catalysed by UDP-N-acetylmuramoyl-L-alanyl-D-glutamate--2,6-diaminopimelate ligase: IS481_14150.
UDP-N-acetylmuramoyl-L-alanyl-gamma-D-glutamyl-meso-2,6-diaminopimelate + D-Alanyl-D-alanine => UDP-N-acetylmuramoyl-L-alanyl-D-glutamyl-6-carboxy-L-lysyl-D-alanyl-D-alanine. ATP + UDP-N-acetylmuramoyl-L-alanyl-gamma-D-glutamyl-meso-2,6-diaminopimelate + D-Alanyl-D-alanine <=> ADP + Orthophosphate + UDP-N-acetylmuramoyl-L-alanyl-D-glutamyl-6-carboxy-L-lysyl-D-alanyl-D-alanine (R04617, EC 6.3.2.10). Catalysed by UDP-N-acetylmuramoyl-tripeptide--D-alanyl-D-alanine ligase: murF.
UDP-N-acetylmuramoyl-L-alanyl-D-glutamyl-6-carboxy-L-lysyl-D-alanyl-D-alanine + di-trans,poly-cis-Undecaprenyl phosphate => Undecaprenyl-diphospho-N-acetylmuramoyl-L-alanyl-D-glutamyl-meso-2,6-diaminopimeloyl-D-alanyl-D-alanine. UDP-N-acetylmuramoyl-L-alanyl-D-glutamyl-6-carboxy-L-lysyl-D-alanyl-D-alanine + di-trans,poly-cis-Undecaprenyl phosphate <=> UMP + Undecaprenyl-diphospho-N-acetylmuramoyl-L-alanyl-D-glutamyl-meso-2,6-diaminopimeloyl-D-alanyl-D-alanine (R05630, EC 2.7.8.13). Catalysed by phospho-N-acetylmuramoyl-pentapeptide-transferase: IS481_14140.
Undecaprenyl-diphospho-N-acetylmuramoyl-L-alanyl-D-glutamyl-meso-2,6-diaminopimeloyl-D-alanyl-D-alanine => Undecaprenyl-diphospho-N-acetylmuramoyl-(N-acetylglucosamine)-L-alanyl-D-glutamyl-meso-2,6-diaminopimeloyl-D-alanyl-D-alanine. Undecaprenyl-diphospho-N-acetylmuramoyl-L-alanyl-D-glutamyl-meso-2,6-diaminopimeloyl-D-alanyl-D-alanine + UDP-N-acetyl-alpha-D-glucosamine <=> Undecaprenyl-diphospho-N-acetylmuramoyl-(N-acetylglucosamine)-L-alanyl-D-glutamyl-meso-2,6-diaminopimeloyl-D-alanyl-D-alanine + UDP (R05032, EC 2.4.1.227). Catalysed by UDP-N-acetylglucosamine--N-acetylmuramyl-(pentapeptide) pyrophosphoryl-undecaprenol N-acetylglucosamine transferase: murG.
UDP-N-acetyl-3-(1-carboxyvinyl)-D-glucosamine => UDP-N-acetylmuramate. UDP-N-acetylmuramate + NADP+ <=> UDP-N-acetyl-3-(1-carboxyvinyl)-D-glucosamine + NADPH + H+ (R03192, EC 1.3.1.98). Catalysed by UDP-N-acetylmuramate dehydrogenase: murB.
D-Alanine <=> D-Alanyl-D-alanine. ATP + 2 D-Alanine <=> ADP + Orthophosphate + D-Alanyl-D-alanine (R01150, EC 6.3.2.4). Catalysed by D-alanine-D-alanine ligase: IS481_14115.
trans,trans-Farnesyl diphosphate => di-trans,poly-cis-Undecaprenyl diphosphate. trans,trans-Farnesyl diphosphate + 8 Isopentenyl diphosphate <=> di-trans,poly-cis-Undecaprenyl diphosphate + 8 Diphosphate (R06447, EC 2.5.1.31). Catalysed by undecaprenyl diphosphate synthase: uppS (IS481_09825).
di-trans,poly-cis-Undecaprenyl diphosphate => di-trans,poly-cis-Undecaprenyl phosphate. di-trans,poly-cis-Undecaprenyl diphosphate + H2O <=> di-trans,poly-cis-Undecaprenyl phosphate + Orthophosphate (R05627, EC 3.6.1.27). Catalysed by undecaprenyl-diphosphatase: IS481_11655; undecaprenyl-diphosphatase: IS481_01810, IS481_05550.

[Other genes on the map]
mtgA (IS481_14500): monofunctional biosynthetic peptidoglycan transglycosylase [K03814; EC 2.4.99.28]
IS481_16350: transglycosylase domain-containing protein [K05366; EC 2.4.99.28, 3.4.16.4]
IS481_03485: penicillin-binding protein 1A [K05366; EC 2.4.99.28, 3.4.16.4]
IS481_08890: transglycosylase domain-containing protein [K05366; EC 2.4.99.28, 3.4.16.4]
pbpC (IS481_10140): penicillin-binding protein 1C [K05367; EC 2.4.99.28]
mrdA (IS481_00705): penicillin-binding protein 2 [K05515; EC 3.4.16.4]
IS481_14155: penicillin-binding protein 2 [K03587; EC 3.4.16.4]
IS481_03280: D-alanyl-D-alanine carboxypeptidase [K07258; EC 3.4.16.4]
dacB (IS481_03330): D-alanyl-D-alanine carboxypeptidase/D-alanyl-D-alanine-endopeptidase [K07259; EC 3.4.16.4, 3.4.21.-]
